EMBL GEMs Brevibacterium linens BS258: Murein Biosynthesis
Organism: Brevibacterium linens BS258
6 reactions and 5 genes.
The model file names no subsystems; reactions are grouped by the subsystem or pathway that their identifiers have in BiGG, VMH, KEGG or MetaCyc, so a group may be only a fragment of its pathway.

1. N-Acetylneuraminate pyruvate-lyase (ACNPLYS), EC 2.5.1.56
   N-Acetyl-D-mannosamine + H2O + Phosphoenolpyruvate => N-Acetylneuraminate + Phosphate  (cytosol)
   Genes: WP_039210003.1

2. Murein polymerizing transglycosylase (MPTG)
   2 Undecaprenyl-diphospho-N-acetylmuramoyl-(N-acetylglucosamine)-L-ala-D-glu-meso-2,6-diaminopimeloyl-D-ala-D-ala [cytosol] => 2 H+ [cytosol] + 2 Undecaprenyl diphosphate [cytosol] + Two linked disacharide pentapeptide murein units (uncrosslinked, middle of chain) [periplasm]
   Genes: WP_039208354.1 or WP_082819514.1

3. Murein crosslinking transpeptidase 1A:(A2pm->D-ala) (periplasm) (MCTP1App)
   Two linked disacharide pentapeptide murein units (uncrosslinked, middle of chain) => D-Alanine + Two disacharide linked murein units, pentapeptide crosslinked tetrapeptide (A2pm->D-ala) (middle of chain)  (periplasm)
   Genes: WP_062860444.1

4. Murein D,D-carboxypeptidase (murein5px4p) (periplasm) (MDDCP1pp), EC 3.4.16.4
   H2O + Two disacharide linked murein units, pentapeptide crosslinked tetrapeptide (A2pm->D-ala) (middle of chain) => D-Alanine + Two disacharide linked murein units, tetrapeptide corsslinked tetrapeptide (A2pm->D-ala) (middle of chain)  (periplasm)
   Genes: WP_062862784.1

5. Murein D,D-carboxypeptidase (murein5p5p) (periplasm) (MDDCP3pp), EC 3.4.16.4
   H2O + Two linked disacharide pentapeptide murein units (uncrosslinked, middle of chain) => D-Alanine + Two linked disacharide pentapeptide and tetrapeptide murein units (uncrosslinked, middle of chain)  (periplasm)
   Genes: WP_062862784.1

6. Murein D,D-carboxypeptidase (murein5p4p) (periplasm) (MDDCP4pp), EC 3.4.16.4
   H2O + Two linked disacharide pentapeptide and tetrapeptide murein units (uncrosslinked, middle of chain) => D-Alanine + Two linked disacharide tetrapeptide murein units (uncrosslinked, middle of chain)  (periplasm)
   Genes: WP_062862784.1

Genes: WP_039210003.1, WP_062860444.1, WP_062862784.1, WP_039208354.1, WP_082819514.1